AGORA2 Lactobacillus rapi DSM 19907 JCM 15042: Peptide metabolism
Organism: Lactobacillus rapi DSM 19907 JCM 15042
18 reactions and 2 genes.
Reactions are grouped by the subsystem they have in other AGORA2 strains.

reaction | equation | compartment | EC | gene rule | PMID
ALAASP1c: Hydrolysis of L-alanyl-L-aspartate | L-alanyl-L-aspartate + H2O ⇌ L-alanine + L-aspartate | cytoplasm | 3.4.11.23 | FD12_RS02130 or FD12_RS12640 | -
ALAGLN1c: Hydrolysis of L-alanyl-L-glutamine | L-alanyl-L-glutamine + H2O ⇌ L-alanine + L-glutamine | cytoplasm | 3.4.11.23 | FD12_RS02130 or FD12_RS12640 | -
ALAGLU1c: Hydrolysis of L-alanyl-L-glutamate | L-alanyl-L-glutamate + H2O ⇌ L-alanine + L-glutamate | cytoplasm | 3.4.11.23 | FD12_RS02130 or FD12_RS12640 | -
ALAGLY1c: Hydrolysis of L-alanylglycine | L-alanylglycine + H2O ⇌ L-alanine + Glycine | cytoplasm | 3.4.11.23 | FD12_RS02130 or FD12_RS12640 | -
ALAHIS1c: Hydrolysis of L-alanyl-L-histidine | L-alanyl-L-histidine + H2O ⇌ L-alanine + L-histidine | cytoplasm | 3.4.11.23 | FD12_RS02130 or FD12_RS12640 | -
ALALEU1c: Hydrolysis of L-alanyl-L-leucine | L-alanyl-L-leucine + H2O ⇌ L-alanine + L-leucine | cytoplasm | 3.4.11.23 | FD12_RS02130 or FD12_RS12640 | -
ALATHR1c: Hydrolysis of L-alanyl-L-threonine | L-alanyl-L-threonine + H2O ⇌ L-alanine + L-threonine | cytoplasm | 3.4.11.23 | FD12_RS02130 or FD12_RS12640 | -
METALA1c: Hydrolysis of L-methionyl-L-alanine | H2O + L-methionyl-L-alanine ⇌ L-alanine + L-methionine | cytoplasm | 3.4.11.23 | FD12_RS02130 or FD12_RS12640 | -
GLYMET1c: Hydrolysis of Glycyl-L-methionine | Glycyl-L-methionine + H2O ⇌ Glycine + L-methionine | cytoplasm | 3.4.11.23 | FD12_RS02130 or FD12_RS12640 | -
GLYASN1c: Hydrolysis of Glycyl-L-asparagine | Glycyl-L-asparagine + H2O ⇌ L-asparagine + Glycine | cytoplasm | 3.4.11.23 | FD12_RS02130 or FD12_RS12640 | -
GLYASP1c: Hydrolysis of Glycyl-L-aspartate | Glycyl-L-aspartate + H2O ⇌ L-aspartate + Glycine | cytoplasm | 3.4.11.23 | FD12_RS02130 or FD12_RS12640 | -
GLYGLN1c: Hydrolysis of Glycyl-L-glutamine | Glycyl-L-glutamine + H2O ⇌ L-glutamine + Glycine | cytoplasm | 3.4.11.23 | FD12_RS02130 or FD12_RS12640 | -
GLYGLU1c: Hydrolysis of Glycyl-L-glutamate | Glycyl-L-glutamate + H2O ⇌ L-glutamate + Glycine | cytoplasm | 3.4.11.23 | FD12_RS02130 or FD12_RS12640 | -
GLYLEUHYDROc: Hydrolysis of Glycylleucine | Glycylleucine + H2O ⇌ Glycine + L-leucine | cytoplasm | 3.4.11.2 | FD12_RS02130 or FD12_RS12640 | -
GLYPHEHYc: Hydrolysis of Glycylphenylalanine | Glycylphenylalanine + H2O ⇌ Glycine + L-phenylalanine | cytoplasm | 3.4.11.2 | FD12_RS02130 or FD12_RS12640 | -
GLYPROPRO1c: Hydrolysis of Prolylglycine | Glycylproline + H2O ⇌ Glycine + L-proline | cytoplasm | 3.4.13.18 | FD12_RS02130 or FD12_RS12640 | -
GLYTYR1c: Hydrolysis of Glycyl-L-tyrosine | Glycyl-L-tyrosine + H2O ⇌ Glycine + L-tyrosine | cytoplasm | 3.4.11.23 | FD12_RS02130 or FD12_RS12640 | -
AMPTASEGC: Gly-Cys aminopeptidase | Gly-Cys + H2O → L-cysteine + Glycine | cytoplasm | - | FD12_RS02130 or FD12_RS12640 | -

Genes: FD12_RS02130, FD12_RS12640